A KEGG organism pathway
Organism: Streptomyces laculatispora (Prokaryotes > Bacteria > Actinomycetota > Streptomyces)
Derived from the reference map by orthology, which does not show that the pathway is active here.
Only part of this genome's gene assignments is listed here.

Reactions
* 1-Acyl-sn-glycerol 3-phosphate => Phosphatidate. Phosphatidate + CoA <=> 1-Acyl-sn-glycerol 3-phosphate + Acyl-CoA (R02241, EC 2.3.1.51). Catalysed by 1-acyl-sn-glycerol-3-phosphate acyltransferase: P8A22_32135.
* sn-Glycerol 3-phosphate => Glycerol. sn-Glycerol 3-phosphate + H2O <=> Glycerol + Orthophosphate (R00841, EC 3.1.3.21). Catalysed by glycerol-1-phosphatase: P8A22_30550.
* Digalactosyl-diacylglycerol => 1,2-Diacyl-3-beta-D-galactosyl-sn-glycerol. Digalactosyl-diacylglycerol + H2O <=> 1,2-Diacyl-3-beta-D-galactosyl-sn-glycerol + D-Galactose (R04470, EC 3.2.1.22). Catalysed by alpha-galactosidase: P8A22_00745, P8A22_01995, P8A22_35085, P8A22_37395.
* Glycerone => Glycerone phosphate. Phosphoenolpyruvate + Glycerone <=> Pyruvate + Glycerone phosphate (R01012, EC 2.7.1.121). Catalysed by phosphoenolpyruvate---glycerone phosphotransferase subunit DhaK: dhaK (P8A22_36135); phosphoenolpyruvate---glycerone phosphotransferase subunit DhaL: dhaL (P8A22_36130); phosphoenolpyruvate---glycerone phosphotransferase subunit DhaM: P8A22_36125.

The pathway described above: Glycerolipid metabolism - Streptomyces laculatispora
KEGG pathway slai00561
Class: Metabolism > Lipid metabolism
